Degradation of flavonoids - Rhodopseudomonas palustris BisB18
KEGG pathway rpc00946
Organism: Rhodopseudomonas palustris BisB18 (Prokaryotes > Bacteria > Alphaproteobacteria > Rhodopseudomonas)
Derived from the reference map by orthology, which does not show that the pathway is active here.
Class: Metabolism > Biosynthesis of other secondary metabolites

Flavonoids are polyphenolic compounds with the C6-C3-C6 skeleton structure. Natural flavonoids, including their O-glycoside and C-glycoside forms, are synthesized as plant secondary metabolites and thus ubiquitously found in foods of plant origin. Because of the potential health benefits of dietary flavonoids, there has been much interest in characterizing the involvement of gut microbiome and identifying key metabolites and their interactions. For example, equol metabolized from soy products is known to have estrogenic activity.

[Reactions]
* Daidzin => Daidzein. Daidzin + H2O <=> Daidzein + beta-D-Glucose (R13051, EC 3.2.1.21). Catalysed by beta-glucosidase: RPC_1611.
* Genistin => Genistein. Genistin + H2O <=> Genistein + beta-D-Glucose (R13052, EC 3.2.1.21). Catalysed by beta-glucosidase: RPC_1611.
* Isoquercitrin => Quercetin. Isoquercitrin + H2O <=> Quercetin + beta-D-Glucose (R13065, EC 3.2.1.21). Catalysed by beta-glucosidase: RPC_1611.
* Naringenin 7-O-beta-D-glucoside => Naringenin. Naringenin 7-O-beta-D-glucoside + H2O <=> Naringenin + beta-D-Glucose (R13081, EC 3.2.1.21). Catalysed by beta-glucosidase: RPC_1611.

[Compounds on the reference map, across all species]
Oxaloacetate; Quercetin; Naringenin; 4-Hydroxyphenylacetate; Phloretin; Dihydrokaempferol; 3,4-Dihydroxyphenylacetate; Apigenin; Luteolin; Taxifolin; Phloretate; Phloroglucinol; Isoquercitrin; Rutin; Eriodictyol; Kaempferol; Genistein; Naringenin 7-O-beta-D-glucoside; Genistin; Naringin; Daidzein; Daidzin; 3,4-Dihydroxyphenylpropanoate; Puerarin; 4-Hydroxycinnamoylmethane; Equol; Dihydrogenistein; Alphitonin; Maesopsin; (R)-Dihydrodaidzein; (S)-Dihydrodaidzein; (3S,4R)-Tetrahydrodaidzein; O-Desmethylangolensin; 6'-Hydroxy-O-desmethylangolensin; 3-Hydroxyphloretin; 5,7,8-Trihydroxy-2-(4-hydroxyphenyl)-2,3-dihydro-4H-chromen-4-one; (2E,4E)-2,4-Dihydroxy-4-[6-(4-hydroxyphenyl)-2,4-dioxodihydro-2H-pyran-3(4H)-ylidene]but-2-enoate; 5-(4-Hydroxyphenyl)-3-oxovalero-delta-lactone; 5-Hydroxy-5-(4-hydroxyphenyl)-3-oxopentanoate; 4-Hydroxy-4-(4-hydroxyphenyl)-butan-2-one

[Related pathways]
* Citrate cycle (TCA cycle)
